One subsystem of EMBL GEMs Clostridium glycyrrhizinilyticum JCM 13369, a genome-scale metabolic model of Clostridium glycyrrhizinilyticum JCM 13369: 10 reactions and 11 genes.
The model file names no subsystems; reactions are grouped by the subsystem or pathway that their identifiers have in BiGG, VMH, KEGG or MetaCyc, so a group may be only a fragment of its pathway.

reaction | equation | compartment | EC | gene rule | PMID
Acetate kinase | Acetate + ATP <-> Acetyl phosphate + ADP | cytosol | 2.7.2.15 | ACZ42O_RS09925 | -
Phosphotransacetylase | Acetyl-CoA + Phosphate <-> Acetyl phosphate + Coenzyme A | cytosol | 2.3.1.8 | pta or WP_054704387.1 | -
Aldose reductase (acetol) | Acetol + H+ + Nicotinamide adenine dinucleotide phosphate - reduced -> (S)-Propane-1,2-diol + Nicotinamide adenine dinucleotide phosphate | cytosol | - | - | -
Lactate racemase | L-Lactate <-> D-Lactate | cytosol | 5.1.2.1 | - | -
Oxaloacetate decarboxylase | H+ + Oxaloacetate -> CO2 + Pyruvate | cytosol | 4.1.1.3 | ACZ42O_RS09020 or ACZ42O_RS03750 or (ACZ42O_RS09020 and ACZ42O_RS09025) | -
Pyruvate formate lyase | Coenzyme A + Pyruvate -> Acetyl-CoA + Formate | cytosol | 2.3.1.54 | ACZ42O_RS12275 and ACZ42O_RS12280 | -
Acetaldehyde dehydrogenase (acetylating) | Acetaldehyde + Coenzyme A + Nicotinamide adenine dinucleotide <-> Acetyl-CoA + H+ + Nicotinamide adenine dinucleotide - reduced | cytosol | 1.2.1.10 | adhE | -
Acetaldehyde dehydrogenase | Acetyl-CoA + 2 H+ + 2 Nicotinamide adenine dinucleotide - reduced -> Coenzyme A + Ethanol + 2 Nicotinamide adenine dinucleotide | cytosol | - | adhE | -
Alcohol dehydrogenase (ethanol) | Ethanol + Nicotinamide adenine dinucleotide <-> Acetaldehyde + H+ + Nicotinamide adenine dinucleotide - reduced | cytosol | 1.1.1.71 | ACZ42O_RS03635 or ACZ42O_RS12205 or adhE | -
Alcohol dehydrogenase  reverse rxn  acetaldehyde   ethanol | Acetaldehyde + H+ + Nicotinamide adenine dinucleotide - reduced -> Ethanol + Nicotinamide adenine dinucleotide | cytosol | 1.1.1.71 | ACZ42O_RS03635 | -

Subsystem: Pyruvate metabolism